Organism: Zostera marina
Source: MapMan bin assignment (PLAZA 5.0)

Genes assigned to this bin (2):
- Zosma1103g00050
- Zosma01g26340

MapMan bin: Carbohydrate metabolism > nucleotide sugar biosynthesis > GDP-L-fucose biosynthesis > de novo biosynthesis > GDP-D-mannose 4,6-dehydratase (MUR1)
Identifier: 3.13.2.1.1
Parent bin: Carbohydrate metabolism > nucleotide sugar biosynthesis > GDP-L-fucose biosynthesis > de novo biosynthesis
